Fatty acid beta-oxidation in Orrella dioscoreae

Class: Lipid metabolism. Proteins placed by automatic annotation (unreviewed entries).

Member: long-chain-acyl-CoA dehydrogenase (EC 1.3.8.8); medium-chain acyl-CoA dehydrogenase (EC 1.3.8.7). Genes: ODI_R1039 (A0A1C3JWW6)
  a long-chain 2,3-saturated fatty acyl-CoA + oxidized [electron-transfer flavoprotein] + H(+) = a long-chain (2E)-enoyl-CoA + reduced [electron-transfer flavoprotein] [RHEA:17721]
  a medium-chain 2,3-saturated fatty acyl-CoA + oxidized [electron-transfer flavoprotein] + H(+) = a medium-chain (2E)-enoyl-CoA + reduced [electron-transfer flavoprotein] [RHEA:14477]
Member: 3-hydroxyacyl-CoA dehydrogenase (EC 1.1.1.35). Genes: ODI_R4343 (A0A1C3K6H4), ODI_R2940 (A0A2C8YJZ4)
  a (3S)-3-hydroxyacyl-CoA + NAD(+) = a 3-oxoacyl-CoA + NADH + H(+) [RHEA:22432]
